2497436.3 (emmamglass/ProbioticsAndWomensHealth): genome-scale metabolic model of Enterobacter quasiroggenkampii
File 2497436.3.sbml in the GitHub repository emmamglass/ProbioticsAndWomensHealth.

The model has 1554 reactions, 1554 metabolites and 1575 genes. Metabolites by compartment: cytosol 1509, extracellular 45.
The model file names no subsystems; reactions are grouped by the subsystem or pathway that their identifiers have in BiGG, VMH, KEGG or MetaCyc, so a group may be only a fragment of its pathway.

Subsystems (reactions, genes):
- Reactions with no subsystem: 112, 223
- Purine metabolism: 94, 129
- Pyrimidine metabolism: 78, 74
- Exchange and demand reactions: 46, 0
- Arginine and proline metabolism: 42, 57
- Fatty acid biosynthesis: 40, 31
- Transport: 40, 0
- Glycine, serine and threonine metabolism: 38, 48
- Cysteine and methionine metabolism: 38, 50
- Glycolysis / Gluconeogenesis: 36, 91
- Ubiquinone and other terpenoid-quinone biosynthesis: 32, 46
- Porphyrin and chlorophyll metabolism: 32, 36
- Pentose and glucuronate interconversions: 29, 37
- Fatty acid elongation: 25, 11
- Glycerophospholipid metabolism: 25, 26
- Alanine, aspartate and glutamate metabolism: 24, 39
- Galactose metabolism: 24, 39
- Pentose phosphate pathway: 24, 47
- Fructose and mannose metabolism: 24, 42
- Phenylalanine metabolism: 23, 42
- Amino sugar and nucleotide sugar metabolism: 23, 29
- Tyrosine metabolism: 23, 26
- Phenylalanine, tyrosine and tryptophan biosynthesis: 22, 38
- Starch and sucrose metabolism: 21, 49
- Nicotinate and nicotinamide metabolism: 21, 34
- Lipopolysaccharide biosynthesis: 20, 25
- Metabolism of xenobiotics by cytochrome P450: 20, 24
- Valine, leucine and isoleucine biosynthesis: 17, 18
- Pyruvate metabolism: 17, 36
- Histidine metabolism: 17, 21
- Folate biosynthesis: 17, 20
- Valine, leucine and isoleucine degradation: 16, 12
- Pantothenate and CoA biosynthesis: 15, 24
- Vitamin B6 metabolism: 15, 18
- Tryptophan metabolism: 15, 20
- One carbon pool by folate: 14, 17
- Glutathione metabolism: 13, 19
- Drug metabolism - other enzymes: 13, 15
- Citrate cycle (TCA cycle): 12, 29
- Glyoxylate and dicarboxylate metabolism: 12, 26
- Methane metabolism: 12, 24
- Benzoate degradation: 12, 17
- Fatty Acid Degradation: 11, 21
- Terpenoid backbone biosynthesis: 11, 12
- Lysine biosynthesis: 11, 25
- Chlorocyclohexane and chlorobenzene degradation: 11, 5
- Selenocompound metabolism: 10, 35
- Riboflavin metabolism: 10, 19
- Propanoate metabolism: 10, 16
- Aminobenzoate degradation: 10, 15
- Glycerolipid metabolism: 9, 14
- Thiamine metabolism: 9, 12
- Limonene and pinene degradation: 9, 15
- beta-Alanine metabolism: 9, 13
- Sulfur metabolism: 9, 22
- Butanoate metabolism: 9, 6
- Steroid hormone biosynthesis: 9, 5
- Ascorbate and aldarate metabolism: 9, 16
- Inositol phosphate metabolism: 8, 17
- Chloroalkane and chloroalkene degradation: 8, 15
- Naphthalene degradation: 8, 11
- Caffeine metabolism: 8, 1
- Streptomycin biosynthesis: 7, 26
- Biotin metabolism: 7, 13
- Drug metabolism - cytochrome P450: 7, 25
- Glucosinolate biosynthesis: 7, 3
- Fluorobenzoate degradation: 7, 4
- Xylene degradation: 7, 5
- Peptidoglycan biosynthesis: 6, 11
- Nitrotoluene degradation: 5, 7
- Nitrogen metabolism: 5, 13
- Lysine degradation: 5, 6
- Ethylbenzene degradation: 5, 3
- Geraniol degradation: 4, 6
- D-Glutamine and D-glutamate metabolism: 4, 7
- Toluene degradation: 4, 3
- Taurine and hypotaurine metabolism: 4, 8
- Phenylpropanoid biosynthesis: 4, 8
- Polycyclic aromatic hydrocarbon degradation: 4, 1
- Steroid degradation: 3, 3
- Biosynthesis of unsaturated fatty acids: 3, 17
- D-Alanine metabolism: 3, 8
- Sphingolipid metabolism: 3, 10
- Carbon fixation in photosynthetic organisms: 3, 9
- Butirosin and neomycin biosynthesis: 3, 5
- Cyanoamino acid metabolism: 3, 8
- fatty acid beta-oxidation II (peroxisome): 3, 2
- Ether lipid metabolism: 3, 2
- alpha-Linolenic acid metabolism: 3, 2
- Lipoic acid metabolism: 3, 4
- Monoterpenoid biosynthesis: 3, 1
- molybdenum cofactor biosynthesis: 2, 8
- Caprolactam degradation: 2, 11
- Biosynthesis of siderophore group nonribosomal peptides: 2, 2
- Synthesis and degradation of ketone bodies: 2, 3
- Arachidonic acid metabolism: 2, 2
- Styrene degradation: 2, 3
- Tropane, piperidine and pyridine alkaloid biosynthesis: 2, 1
- C5-Branched dibasic acid metabolism: 1, 3
- Kdo transfer to lipid IVA III (Chlamydia): 1, 3
- beta-alanine biosynthesis II: 1, 3
- N-Glycan biosynthesis: 1, 1
- citrate lyase activation: 1, 4
- cyanate degradation: 1, 7
- Phosphonate and phosphinate metabolism: 1, 2
- Retinol metabolism: 1, 8
- Biosynthesis of ansamycins: 1, 5
- glycerol degradation V: 1, 3
- Carbon fixation pathways in prokaryotes: 1, 3
- unsaturated, even numbered fatty acid beta-oxidation: 1, 2
- Biosynthesis of type II polyketide products: 1, 1
- pyruvate fermentation to acetate and lactate I: 1, 3
- lactose degradation II: 1, 4
- Glycosphingolipid biosynthesis - ganglio series: 1, 1
- superpathway of seleno-compound metabolism: 1, 3
- itaconate biosynthesis II: 1, 1
- superpathway of (Kdo)2-lipid A biosynthesis: 1, 2
- enterobacterial common antigen biosynthesis: 1, 2
- Biosynthesis of vancomycin group antibiotics: 1, 1
- nylon-6 oligomer degradation: 1, 1
- superpathway of cytosolic glycolysis (plants), pyruvate dehydrogenase and TCA cycle: 1, 3
- acetyl-CoA fermentation to butanoate II: 1, 1
- Tetracycline biosynthesis: 1, 1
- trehalose degradation I (low osmolarity): 1, 3
- ribose phosphorylation: 1, 1
- 4-hydroxyphenylacetate degradation: 1, 1
- polymyxin resistance: 1, 1
- L-lysine biosynthesis I: 1, 0
- iron reduction and absorption: 1, 0

Biomass reaction Biomass Reaction: 0.4 Protein biosynthesis + 0.15 RNA transcription + 0.05 DNA replication + 0.05 Lipid + 0.2 Cofactor Pool + 20 H2O + 20 ATP => Biomass + 20 ADP + 20 Phosphate